One subsystem of EMBL GEMs Helicobacter heilmannii, a genome-scale metabolic model of Helicobacter heilmannii: 6 reactions and 5 genes.
The model file names no subsystems; reactions are grouped by the subsystem or pathway that their identifiers have in BiGG, VMH, KEGG or MetaCyc, so a group may be only a fragment of its pathway.

reaction | equation | compartment | EC | gene rule | PMID
L-alanine dehydrogenase | L-Alanine + H2O + NAD+ → H+ + NADH + Ammonium + Pyruvate | cytosol | 1.4.1.1 | AOG36_RS04450 [WP_082334200_1] | -
Carboxyspermidine dehydrogenase | L-Aspartate 4-semialdehyde + H+ + NADPH + Putrescine → H2O + NADP+ + Carboxyspermidine | cytosol | 1.5.1.43 | AOG36_RS06535 [WP_015106902_1] | -
Carboxynorspermidine decarboxylase | H+ + Carboxyspermidine → CO2 + Spermidine | cytosol | 4.1.1.96 | nspC [WP_015107291_1] | -
Pyridoxal-5-phosphate synthase | Glyceraldehyde 3-phosphate + L-Glutamine + Alpha-D-Ribose 5-phosphate → L-Glutamate + H+ + 3 H2O + Phosphate + Pyridoxal 5'-phosphate | cytosol | - | - | -
Ornithine transacetylase | N2-Acetyl-L-ornithine + L-Glutamate ⇌ N-Acetyl-L-glutamate + Ornithine | cytosol | 2.3.1.35 | AOG36_RS06450 [WP_015106920_1] | -
PUTA3 | L-Glutamate 5-semialdehyde + H2O + NAD+ → L-Glutamate + 2 H+ + NADH | cytosol | 1.2.1.88 | AOG36_RS02010 [WP_015106133_1] | -

Genes: AOG36_RS04450, nspC, AOG36_RS06535, AOG36_RS06450, AOG36_RS02010

Subsystem: Amino Acid Metabolism